L-threonine degradation via oxydo-reductase pathway in Thermococcus indicus

Class: Amino-acid degradation. Proteins placed by automatic annotation (unreviewed entries).

Sub-pathway: glycine from L-threonine
Step 1 of 2: L-threonine 3-dehydrogenase (EC 1.1.1.103). Genes: tdh (FH039_05025, A0A4Y5SQL3)
  L-threonine + NAD(+) = (2S)-2-amino-3-oxobutanoate + NADH + H(+) [RHEA:13161]
